MapMan bin: Protein homeostasis > ubiquitin-proteasome system > N-degron pathways > Pro/N-degron pathway > GID ubiquitination complex > component GID8
Species: Lupinus albus
Database: MapMan bin assignment (PLAZA 5.0)
Identifier: 19.2.1.3.1.8
Parent bin: Protein homeostasis > ubiquitin-proteasome system > N-degron pathways > Pro/N-degron pathway > GID ubiquitination complex

Genes assigned to this bin (3):
- Lalb_Chr09g0327501
- Lalb_Chr15g0089941
- Lalb_Chr16g0383471
